Organism: Solanum tuberosum
Source: MapMan bin assignment (Mercator4 v7, UniTato)

Genes assigned to this bin (1):
- Soltu.DM.01G027550

MapMan bin: 12 > 1 > 5 > 1 > 1
Identifier: 12.1.5.1.1
Parent bin: Cell division > DNA replication > telomere replication > telomerase ribonucleoprotein complex
